CMP-KDO biosynthesis II (from D-arabinose 5-phosphate)

Organism: Picea abies
Source: Plant Reactome R-PAB-1119532; GO: purine deoxyribonucleotide biosynthetic process (GO:0009153)

Inferred computationally, by protein orthology, from the curated rice pathway; names of forms and residue numbers follow that pathway's proteins.

Parent pathway: Carbohydrate metabolism

Steps (the source gives no order):

Reaction 1: 2-dehydro-3-deoxyphosphooctonate aldolase
Inputs: D-arabinose 5-phosphate + H2O + PEP
Outputs: 3-deoxy-D-manno-octulosonate 8-P + Pi
Takes place in: cytosol
Catalyst: MA_44570g0010, 3-deoxy-8-phosphooctulonate synthase activity (EC 2.5.1.55)
Where:
  D-arabinose 5-phosphate = aldehydo-D-arabinose 5-phosphate
  PEP = phosphonatoenolpyruvate
  3-deoxy-D-manno-octulosonate 8-P = 8-phospho-3-deoxy-D-manno-oct-2-ulosonic acid

Reaction 2: 3-deoxy-manno-octulosonate cytidylyltransferase
Inputs: 3-deoxy-D-manno-octulosonate + CTP
Outputs: CMP-3-deoxy-D-manno-octulosonate + PPi
Takes place in: cytosol
Catalyst: MA_954063g0010, 3-deoxy-manno-octulosonate cytidylyltransferase activity (EC 2.7.7.38)
Where:
  3-deoxy-D-manno-octulosonate = keto-3-deoxy-D-manno-octulosonic acid
  CMP-3-deoxy-D-manno-octulosonate = CMP-3-deoxy-alpha-D-manno-octulosonic acid

Members (2): MA_44570g0010, MA_954063g0010